Glyoxylate and dicarboxylate metabolism - Anaerosinus gibii
KEGG pathway sgbi00630
Organism: Anaerosinus gibii (Prokaryotes > Bacteria > other Bacillota > Anaerosinus)
The steps and any description are KEGG's general ones. This genome's genes are matched to them by orthology.
Only part of this genome's gene assignments is listed here.
Class: Metabolism > Carbohydrate metabolism

## Propanoyl-CoA metabolism, propanoyl-CoA => succinyl-CoA (module M00741, partly present)
(1) Propanoyl-CoA => (S)-Methylmalonyl-CoA. Reaction R01859.
(2) (S)-Methylmalonyl-CoA => (R)-Methylmalonyl-CoA. (R)-Methylmalonyl-CoA <=> (S)-Methylmalonyl-CoA (R02765, EC 5.1.99.1). Catalysed by methylmalonyl-CoA/ethylmalonyl-CoA epimerase: mce (P3F81_03495).
(3) (R)-Methylmalonyl-CoA <=> Succinyl-CoA (R00833, EC 5.4.99.2). Catalysed by methylmalonyl-CoA mutase: scpA (P3F81_07885), P3F81_07890; methylmalonyl-CoA mutase, N-terminal domain: P3F81_03480; methylmalonyl-CoA mutase, C-terminal domain: P3F81_03485.

## Further reactions
  (2S)-Ethylmalonyl-CoA <=> (2R)-Ethylmalonyl-CoA (R09979, EC 5.1.99.1). Catalysed by methylmalonyl-CoA/ethylmalonyl-CoA epimerase: mce.
  2-Phosphoglycolate => Glycolate. 2-Phosphoglycolate + H2O <=> Glycolate + Orthophosphate (R01334, EC 3.1.3.18). Catalysed by phosphoglycolate phosphatase: P3F81_08505, P3F81_09135.
  Glycine => L-Serine. 5,10-Methylenetetrahydrofolate + Glycine + H2O <=> Tetrahydrofolate + L-Serine (R00945, EC 2.1.2.1). Catalysed by glycine hydroxymethyltransferase: P3F81_01140.
  Hydroxypyruvate => D-Glycerate. D-Glycerate + NAD+ <=> Hydroxypyruvate + NADH + H+ (R01388, EC 1.1.1.29). Catalysed by glycerate dehydrogenase: P3F81_08345.
  (S)-Malate <=> Oxaloacetate. (S)-Malate + NAD+ <=> Oxaloacetate + NADH + H+ (R00342, EC 1.1.1.37). Catalysed by malate dehydrogenase: mdh (P3F81_10570).
  Formate <=> CO2. Formate + NAD+ <=> H+ + CO2 + NADH (R00519, EC 1.17.1.9). Catalysed by formate dehydrogenase iron-sulfur subunit: P3F81_02605.
  Glycolate <=> Glyoxylate. Glycolate + NAD+ <=> Glyoxylate + NADH + H+ (R00717, EC 1.1.1.29). Catalysed by glycerate dehydrogenase: P3F81_08345.
  L-Glutamate => L-Glutamine. ATP + L-Glutamate + Ammonia <=> ADP + Orthophosphate + L-Glutamine (R00253, EC 6.3.1.2). Catalysed by glutamine synthetase: P3F81_07225.
  D-Glycerate => 2-Phospho-D-glycerate. D-Glycerate + ATP <=> 2-Phospho-D-glycerate + ADP (R08572, EC 2.7.1.165). Catalysed by glycerate 2-kinase: P3F81_00840.
